Organism: Methyloversatilis universalis FAM5. Proteins placed by automatic annotation (unreviewed entries).

Sub-pathway: (S)-tetrahydrodipicolinate from L-aspartate
Step 1 of 4: aspartate kinase (EC 2.7.2.4). Genes: METUNv1_00744 (F5R9C1)
  L-aspartate + ATP = 4-phospho-L-aspartate + ADP [RHEA:23776]
Step 2 of 4: aspartate-semialdehyde dehydrogenase (EC 1.2.1.11). Genes: METUNv1_02659 (F5RED9)
  L-aspartate 4-semialdehyde + phosphate + NADP(+) = 4-phospho-L-aspartate + NADPH + H(+) [RHEA:24284]
Step 3 of 4: 4-hydroxy-tetrahydrodipicolinate synthase (EC 4.3.3.7). Genes: dapA (METUNv1_02687, F5REG6)
  L-aspartate 4-semialdehyde + pyruvate = (2S,4S)-4-hydroxy-2,3,4,5-tetrahydrodipicolinate + H2O + H(+) [RHEA:34171]
Step 4 of 4: 4-hydroxy-tetrahydrodipicolinate reductase (EC 1.17.1.8). Genes: dapB (METUNv1_00373, F5R822)
  (S)-2,3,4,5-tetrahydrodipicolinate + NADP(+) + H2O = (2S,4S)-4-hydroxy-2,3,4,5-tetrahydrodipicolinate + NADPH + H(+) [RHEA:35331]
  (S)-2,3,4,5-tetrahydrodipicolinate + NAD(+) + H2O = (2S,4S)-4-hydroxy-2,3,4,5-tetrahydrodipicolinate + NADH + H(+) [RHEA:35323]

Sub-pathway: LL-2,6-diaminopimelate from (S)-tetrahydrodipicolinate (succinylase route)
Step 1 of 3: 2,3,4,5-tetrahydropyridine-2,6-dicarboxylate N-succinyltransferase (EC 2.3.1.117). Genes: dapD (METUNv1_01317, F5RAF6)
  (S)-2,3,4,5-tetrahydrodipicolinate + succinyl-CoA + H2O = (S)-2-succinylamino-6-oxoheptanedioate + CoA [RHEA:17325]
Step 3 of 3: succinyl-diaminopimelate desuccinylase (EC 3.5.1.18). Genes: dapE (METUNv1_01319, F5RAF8)
  N-succinyl-(2S,6S)-2,6-diaminopimelate + H2O = (2S,6S)-2,6-diaminopimelate + succinate [RHEA:22608]

Sub-pathway: DL-2,6-diaminopimelate from LL-2,6-diaminopimelate
Step 1 of 1: diaminopimelate epimerase (EC 5.1.1.7). Genes: dapF (METUNv1_02944, F5RF67)
  (2S,6S)-2,6-diaminopimelate = meso-2,6-diaminopimelate [RHEA:15393]

Sub-pathway: L-lysine from DL-2,6-diaminopimelate
Step 1 of 1: diaminopimelate decarboxylase (EC 4.1.1.20). Genes: lysA (METUNv1_01934, F5RCD0)
  meso-2,6-diaminopimelate + H(+) = L-lysine + CO2 [RHEA:15101]

Pathway: L-lysine biosynthesis via DAP pathway (amino-acid biosynthesis) in Methyloversatilis universalis FAM5.
